Organism: Sulfurospirillum halorespirans DSM 13726. Proteins placed by automatic annotation (unreviewed entries).

Sub-pathway: L-histidine from 5-phospho-alpha-D-ribose 1-diphosphate
Step 1 of 9: ATP phosphoribosyltransferase (EC 2.4.2.17). Genes: hisG (SHALO_0756, A0A1D7THR2)
  1-(5-phospho-beta-D-ribosyl)-ATP + diphosphate = 5-phospho-alpha-D-ribose 1-diphosphate + ATP [RHEA:18473]
Step 3 of 9: phosphoribosyl-AMP cyclohydrolase (EC 3.5.4.19); phosphoribosyl-ATP diphosphatase (EC 3.6.1.31). Genes: hisI (SHALO_0223, A0A1D7TGF8)
  1-(5-phospho-beta-D-ribosyl)-5'-AMP + H2O = 1-(5-phospho-beta-D-ribosyl)-5-[(5-phospho-beta-D-ribosylamino)methylideneamino]imidazole-4-carboxamide [RHEA:20049]
  1-(5-phospho-beta-D-ribosyl)-ATP + H2O = 1-(5-phospho-beta-D-ribosyl)-5'-AMP + diphosphate + H(+) [RHEA:22828]
Step 4 of 9: 1-(5-phosphoribosyl)-5-[(5-phosphoribosylamino)methylideneamino]imidazole-4-carboxamide isomerase (EC 5.3.1.16). Genes: hisA (SHALO_2207, A0A1D7TLU1)
  1-(5-phospho-beta-D-ribosyl)-5-[(5-phospho-beta-D-ribosylamino)methylideneamino]imidazole-4-carboxamide = 5-[(5-phospho-1-deoxy-D-ribulos-1-ylimino)methylamino]-1-(5-phospho-beta-D-ribosyl)imidazole-4-carboxamide [RHEA:15469]
Step 5 of 9: imidazole glycerol-phosphate synthase (EC 4.3.2.10). Genes: hisF (SHALO_0104, A0A1D7TFV9)
  5-[(5-phospho-1-deoxy-D-ribulos-1-ylimino)methylamino]-1-(5-phospho-beta-D-ribosyl)imidazole-4-carboxamide + L-glutamine = D-erythro-1-(imidazol-4-yl)glycerol 3-phosphate + 5-amino-1-(5-phospho-beta-D-ribosyl)imidazole-4-carboxamide + L-glutamate + H(+) [RHEA:24793]
Step 5 of 9: imidazole glycerol-phosphate synthase (EC 4.3.2.10); glutaminase (EC 3.5.1.2). Genes: hisH (SHALO_2208, A0A1D7TLU6)
  5-[(5-phospho-1-deoxy-D-ribulos-1-ylimino)methylamino]-1-(5-phospho-beta-D-ribosyl)imidazole-4-carboxamide + L-glutamine = D-erythro-1-(imidazol-4-yl)glycerol 3-phosphate + 5-amino-1-(5-phospho-beta-D-ribosyl)imidazole-4-carboxamide + L-glutamate + H(+) [RHEA:24793]
  L-glutamine + H2O = L-glutamate + NH4(+) [RHEA:15889]
Step 6 of 9: imidazoleglycerol-phosphate dehydratase (EC 4.2.1.19). Genes: hisB (SHALO_0867, A0A1D7THZ2)
  D-erythro-1-(imidazol-4-yl)glycerol 3-phosphate = 3-(imidazol-4-yl)-2-oxopropyl phosphate + H2O [RHEA:11040]
Step 7 of 9: histidinol-phosphate transaminase (EC 2.6.1.9). Genes: hisC (SHALO_0258, A0A1D7TGC6)
  L-histidinol phosphate + 2-oxoglutarate = 3-(imidazol-4-yl)-2-oxopropyl phosphate + L-glutamate [RHEA:23744]
Step 8 of 9: histidinol-phosphatase (EC 3.1.3.15). Genes: SHALO_2044 (A0A1D7TLD5)
  L-histidinol phosphate + H2O = L-histidinol + phosphate [RHEA:14465]
Step 9 of 9: histidinol dehydrogenase (EC 1.1.1.23). Genes: hisD (SHALO_1692, A0A1D7TKD9)
  L-histidinol + 2 NAD(+) + H2O = L-histidine + 2 NADH + 3 H(+) [RHEA:20641]

Pathway: L-histidine biosynthesis (amino-acid biosynthesis) in Sulfurospirillum halorespirans DSM 13726.
